Organism: Chenopodium quinoa
Source: MapMan bin assignment (MapMan store resource 546)

Circadian clock system (45):
aur62003417-ra, aur62004404-ra, aur62004561-ra, aur62004570-ra, aur62004940-ra, aur62005995-ra, aur62008459-ra, aur62009009-ra, aur62009205-ra, aur62010072-ra, aur62010093-ra, aur62010118-ra, aur62012124-ra, aur62012246-ra, aur62012247-ra, aur62013089-ra, aur62017460-ra, aur62021113-ra, aur62021636-ra, aur62022273-ra, aur62022610-ra, aur62022677-ra, aur62022683-ra, aur62022877-ra, aur62022878-ra,
aur62023293-ra, aur62025924-ra, aur62026844-ra, aur62029635-ra, aur62030280-ra, aur62031428-ra, aur62031978-ra, aur62032528-ra, aur62036007-ra, aur62037207-ra, aur62038105-ra, aur62038630-ra, aur62040202-ra, aur62040530-ra, aur62040712-ra, aur62041615-ra, aur62042730-ra, aur62042913-ra, aur62043053-ra, aur62043979-ra

TOR (Target Of Rapamycin) signalling (20):
aur62001259-ra, aur62002097-ra, aur62006083-ra, aur62006388-ra, aur62008310-ra, aur62019411-ra, aur62021786-ra, aur62024392-ra, aur62025749-ra, aur62025989-ra, aur62026368-ra, aur62026607-ra, aur62027030-ra, aur62028215-ra, aur62029728-ra, aur62029787-ra, aur62030584-ra, aur62030874-ra, aur62032541-ra, aur62034927-ra

UPR (Unfolded Protein Response) signalling (22):
aur62010981-ra, aur62002195-ra, aur62006769-ra, aur62041341-ra, aur62031146-ra, aur62000423-ra, aur62016567-ra, aur62021490-ra, aur62028614-ra, aur62042588-ra, aur62030202-ra, aur62033078-ra, aur62032339-ra, aur62036557-ra, aur62035186-ra, aur62015515-ra, aur62019916-ra, aur62018385-ra, aur62030278-ra, aur62035151-ra, aur62003738-ra, aur62007052-ra

RAM of Ace2 and Morphogenesis) signalling (21):
aur62011862-ra, aur62028943-ra, aur62009112-ra, aur62027335-ra, aur62007395-ra, aur62006922-ra, aur62024705-ra, aur62002798-ra, aur62007903-ra, aur62012810-ra, aur62014105-ra, aur62040677-ra, aur62015932-ra, aur62009113-ra, aur62021843-ra, aur62000569-ra, aur62039149-ra, aur62002147-ra, aur62025243-ra, aur62039150-ra, aur62015558-ra

PpGpp (hyperphosphorylated guanylate) signalling (6):
aur62029975-ra, aur62001477-ra, aur62025529-ra, aur62002555-ra, aur62008703-ra, aur62009888-ra

YDA-MAPK signalling module (8):
aur62031384-ra, aur62021150-ra, aur62002420-ra, aur62010694-ra, aur62033043-ra, aur62017188-ra, aur62006492-ra, aur62042006-ra

Retrograde signalling (10):
aur62003581-ra, aur62011779-ra, aur62017891-ra, aur62020715-ra, aur62022914-ra, aur62024623-ra, aur62028007-ra, aur62029057-ra, aur62033952-ra, aur62043727-ra

Programmed Cell Death (PCD) system (50):
aur62000906-ra, aur62003314-ra, aur62005069-ra, aur62006379-ra, aur62007154-ra, aur62007267-ra, aur62007467-ra, aur62009187-ra, aur62009189-ra, aur62009201-ra, aur62009539-ra, aur62010146-ra, aur62010184-ra, aur62010470-ra, aur62013141-ra, aur62013777-ra, aur62014859-ra, aur62016269-ra, aur62018857-ra, aur62020974-ra, aur62022040-ra, aur62023379-ra, aur62023445-ra, aur62025205-ra, aur62027578-ra,
aur62028865-ra, aur62028968-ra, aur62029713-ra, aur62030429-ra, aur62031066-ra, aur62031854-ra, aur62032177-ra, aur62035166-ra, aur62035781-ra, aur62036612-ra, aur62036937-ra, aur62039506-ra, aur62039925-ra, aur62041253-ra, aur62041702-ra, aur62041704-ra, aur62042840-ra, aur62043042-ra, aur62043048-ra, aur62043049-ra, aur62043198-ra, aur62043201-ra, aur62043463-ra, aur62043514-ra, aur62044530-ra

SnRK1-kinase regulatory system (28):
aur62029218-ra, aur62007202-ra, aur62025936-ra, aur62013782-ra, aur62022355-ra, aur62000807-ra, aur62023374-ra, aur62005161-ra, aur62029622-ra, aur62009881-ra, aur62001489-ra, aur62025114-ra, aur62022767-ra, aur62028824-ra, aur62012841-ra, aur62011299-ra, aur62018800-ra, aur62000535-ra, aur62001415-ra, aur62032355-ra, aur62016759-ra, aur62041850-ra, aur62034354-ra, aur62024826-ra, aur62021818-ra,
aur62005737-ra, aur62032389-ra, aur62037163-ra

14-3-3 regulatory system (25):
aur62002903-ra, aur62003113-ra, aur62003256-ra, aur62003286-ra, aur62007928-ra, aur62008976-ra, aur62014529-ra, aur62015800-ra, aur62018956-ra, aur62019015-ra, aur62020415-ra, aur62020644-ra, aur62027179-ra, aur62027213-ra, aur62027673-ra, aur62027674-ra, aur62027675-ra, aur62027802-ra, aur62027857-ra, aur62031200-ra, aur62031204-ra, aur62035262-ra, aur62038936-ra, aur62039015-ra, aur62044490-ra

ROP-GTPase regulatory system (89):
aur62015127-ra, aur62031025-ra, aur62000315-ra, aur62003172-ra, aur62004544-ra, aur62002161-ra, aur62006504-ra, aur62017550-ra, aur62022562-ra, aur62021460-ra, aur62018505-ra, aur62025028-ra, aur62022352-ra, aur62038971-ra, aur62012176-ra, aur62000195-ra, aur62025475-ra, aur62003674-ra, aur62037969-ra, aur62017402-ra, aur62017984-ra, aur62005454-ra, aur62021309-ra, aur62040022-ra, aur62034357-ra,
aur62041202-ra, aur62029231-ra, aur62025489-ra, aur62043020-ra, aur62006545-ra, aur62015920-ra, aur62010966-ra, aur62010950-ra, aur62021476-ra, aur62038781-ra, aur62015092-ra, aur62008762-ra, aur62037576-ra, aur62034584-ra, aur62034605-ra, aur62036199-ra, aur62008156-ra, aur62016478-ra, aur62000849-ra, aur62008749-ra, aur62010498-ra, aur62027863-ra, aur62006199-ra, aur62022802-ra, aur62037020-ra,
aur62012796-ra, aur62013062-ra, aur62021858-ra, aur62009989-ra, aur62019026-ra, aur62036685-ra, aur62044215-ra, aur62008264-ra, aur62028736-ra, aur62010045-ra, aur62043154-ra, aur62040291-ra, aur62012165-ra, aur62019604-ra, aur62014910-ra, aur62036193-ra, aur62031115-ra, aur62004356-ra, aur62011650-ra, aur62037449-ra, aur62012657-ra, aur62005126-ra, aur62036666-ra, aur62003337-ra, aur62012977-ra,
aur62009746-ra, aur62007989-ra, aur62020914-ra, aur62024752-ra, aur62041473-ra, aur62024290-ra, aur62020938-ra, aur62013037-ra, aur62022658-ra, aur62040561-ra, aur62022812-ra, aur62021996-ra, aur62033227-ra, aur62029471-ra

Phosphatidylinositol and inositol phosphate system (143):
aur62030557-ra, aur62006604-ra, aur62008761-ra, aur62030322-ra, aur62006094-ra, aur62034963-ra, aur62006840-ra, aur62003770-ra, aur62037910-ra, aur62022884-ra, aur62025337-ra, aur62037308-ra, aur62031839-ra, aur62022882-ra, aur62021842-ra, aur62030872-ra, aur62026028-ra, aur62040985-ra, aur62032430-ra, aur62043426-ra, aur62032164-ra, aur62041535-ra, aur62038045-ra, aur62002843-ra, aur62004679-ra,
aur62041278-ra, aur62019450-ra, aur62002485-ra, aur62038773-ra, aur62036511-ra, aur62044165-ra, aur62012811-ra, aur62020141-ra, aur62028322-ra, aur62001634-ra, aur62033876-ra, aur62009470-ra, aur62002081-ra, aur62001635-ra, aur62003767-ra, aur62033659-ra, aur62002467-ra, aur62001429-ra, aur62007238-ra, aur62014205-ra, aur62018330-ra, aur62028328-ra, aur62014058-ra, aur62002297-ra, aur62012251-ra,
aur62005617-ra, aur62032314-ra, aur62020138-ra, aur62002415-ra, aur62034728-ra, aur62023621-ra, aur62023722-ra, aur62036922-ra, aur62000389-ra, aur62027029-ra, aur62002171-ra, aur62006744-ra, aur62034110-ra, aur62023148-ra, aur62023457-ra, aur62026858-ra, aur62018413-ra, aur62019398-ra, aur62037411-ra, aur62012249-ra, aur62001639-ra, aur62018295-ra, aur62004496-ra, aur62022644-ra, aur62011350-ra,
aur62031653-ra, aur62010267-ra, aur62023597-ra, aur62016712-ra, aur62040091-ra, aur62000495-ra, aur62004433-ra, aur62005206-ra, aur62042724-ra, aur62042105-ra, aur62021030-ra, aur62014245-ra, aur62041231-ra, aur62038244-ra, aur62030485-ra, aur62015171-ra, aur62020142-ra, aur62005396-ra, aur62023774-ra, aur62025333-ra, aur62025477-ra, aur62024113-ra, aur62030806-ra, aur62018694-ra, aur62004705-ra,
aur62028458-ra, aur62025619-ra, aur62040162-ra, aur62017623-ra, aur62007310-ra, aur62001410-ra, aur62019852-ra, aur62034886-ra, aur62001636-ra, aur62015539-ra, aur62002031-ra, aur62044426-ra, aur62014493-ra, aur62030321-ra, aur62001430-ra, aur62009937-ra, aur62022640-ra, aur62028198-ra, aur62007863-ra, aur62013248-ra, aur62015393-ra, aur62009938-ra, aur62020140-ra, aur62041537-ra, aur62002028-ra,
aur62011994-ra, aur62023707-ra, aur62003929-ra, aur62010854-ra, aur62018345-ra, aur62024436-ra, aur62038470-ra, aur62000763-ra, aur62008871-ra, aur62039038-ra, aur62018762-ra, aur62026951-ra, aur62004617-ra, aur62026629-ra, aur62004801-ra, aur62032646-ra, aur62035773-ra, aur62000256-ra

Pyrophosphate homeostasis (13):
aur62007083-ra, aur62022687-ra, aur62042119-ra, aur62016310-ra, aur62026678-ra, aur62040586-ra, aur62040325-ra, aur62004574-ra, aur62019946-ra, aur62004078-ra, aur62011208-ra, aur62007590-ra, aur62011495-ra

Calcium-dependent signalling (154):
aur62000129-ra, aur62000203-ra, aur62000553-ra, aur62000624-ra, aur62000976-ra, aur62000977-ra, aur62001014-ra, aur62001423-ra, aur62002072-ra, aur62002283-ra, aur62002317-ra, aur62002553-ra, aur62002685-ra, aur62003357-ra, aur62003433-ra, aur62003869-ra, aur62004495-ra, aur62004550-ra, aur62004642-ra, aur62004944-ra, aur62005810-ra, aur62006092-ra, aur62006356-ra, aur62006359-ra, aur62006461-ra,
aur62006551-ra, aur62006905-ra, aur62006977-ra, aur62007176-ra, aur62007699-ra, aur62008025-ra, aur62008075-ra, aur62008345-ra, aur62009157-ra, aur62009725-ra, aur62009727-ra, aur62009753-ra, aur62009947-ra, aur62010113-ra, aur62010180-ra, aur62010508-ra, aur62010856-ra, aur62010857-ra, aur62012355-ra, aur62012477-ra, aur62012704-ra, aur62012824-ra, aur62013108-ra, aur62013181-ra, aur62013443-ra,
aur62013838-ra, aur62013888-ra, aur62014281-ra, aur62014368-ra, aur62015099-ra, aur62015413-ra, aur62015780-ra, aur62016114-ra, aur62017129-ra, aur62017174-ra, aur62017393-ra, aur62017560-ra, aur62018451-ra, aur62018829-ra, aur62019110-ra, aur62019309-ra, aur62019400-ra, aur62019775-ra, aur62019854-ra, aur62019855-ra, aur62020439-ra, aur62020791-ra, aur62020819-ra, aur62020821-ra, aur62020983-ra,
aur62021752-ra, aur62021832-ra, aur62021951-ra, aur62021953-ra, aur62022068-ra, aur62022406-ra, aur62022521-ra, aur62022663-ra, aur62022694-ra, aur62023178-ra, aur62023181-ra, aur62023225-ra, aur62023227-ra, aur62023458-ra, aur62023867-ra, aur62023980-ra, aur62024429-ra, aur62024513-ra, aur62024516-ra, aur62025068-ra, aur62025115-ra, aur62026022-ra, aur62026104-ra, aur62026107-ra, aur62026154-ra,
aur62026995-ra, aur62027696-ra, aur62028185-ra, aur62028189-ra, aur62028650-ra, aur62029467-ra, aur62029479-ra, aur62029685-ra, aur62029687-ra, aur62029817-ra, aur62029970-ra, aur62030142-ra, aur62030381-ra, aur62030499-ra, aur62030690-ra, aur62030795-ra, aur62030835-ra, aur62031224-ra, aur62031603-ra, aur62031779-ra, aur62032167-ra, aur62032917-ra, aur62034155-ra, aur62035060-ra, aur62035632-ra,
aur62035680-ra, aur62035950-ra, aur62036054-ra, aur62036190-ra, aur62036220-ra, aur62036223-ra, aur62036309-ra, aur62036334-ra, aur62036705-ra, aur62036926-ra, aur62037145-ra, aur62037164-ra, aur62037340-ra, aur62037653-ra, aur62038418-ra, aur62038743-ra, aur62039789-ra, aur62039790-ra, aur62039791-ra, aur62039991-ra, aur62040297-ra, aur62042163-ra, aur62042203-ra, aur62043192-ra, aur62043637-ra,
aur62044031-ra, aur62044298-ra, aur62044361-ra, aur62044411-ra

G-protein-dependent signalling (16):
aur62024193-ra, aur62028028-ra, aur62020280-ra, aur62005541-ra, aur62007370-ra, aur62037724-ra, aur62027227-ra, aur62037725-ra, aur62011396-ra, aur62003243-ra, aur62029992-ra, aur62016731-ra, aur62018619-ra, aur62011330-ra, aur62016663-ra, aur62020281-ra

MapMan bin: Multi-process regulation
Identifier: 27
Child terms with annotated genes: Multi-process regulation > circadian clock system (45); Multi-process regulation > TOR (Target Of Rapamycin) signalling (20); Multi-process regulation > UPR (Unfolded Protein Response) signalling (22); Multi-process regulation > RAM (Regulation of Ace2 and Morphogenesis) signalling (21); Multi-process regulation > ppGpp (hyperphosphorylated guanylate) signalling (6); Multi-process regulation > YDA-MAPK signalling module (8); Multi-process regulation > retrograde signalling (10); Multi-process regulation > Programmed Cell Death (PCD) system (50); Multi-process regulation > SnRK1-kinase regulatory system (28); Multi-process regulation > 14-3-3 regulatory system (25); Multi-process regulation > ROP-GTPase regulatory system (89); Multi-process regulation > phosphatidylinositol and inositol phosphate system (143); Multi-process regulation > pyrophosphate homeostasis (13); Multi-process regulation > calcium-dependent signalling (154); Multi-process regulation > G-protein-dependent signalling (16)
